Organism: Glycine max
Source: MapMan bin assignment (MapMan store resource 533)

Genes assigned to this bin (7):
LOC100813403, SRA2, LOC100783333, LOC100499898, LOC100306147, RAB7P, LOC100818694

MapMan bin: Vesicle trafficking > multi-pathway trafficking regulation > vesicle tethering > RAB-GTPase activities > D-class RAB GTPase
Identifier: 22.5.2.1.4
Parent bin: Vesicle trafficking > multi-pathway trafficking regulation > vesicle tethering > RAB-GTPase activities
